MapMan bin: RNA biosynthesis > RNA polymerase III-dependent transcription > transcription factor (TFIIIa)
Species: Zea mays
Database: MapMan bin assignment (MapMan store resource 537)
Identifier: 15.4.2
Parent bin: RNA biosynthesis > RNA polymerase III-dependent transcription

Genes assigned to this bin (2):
- LOC100216772 (uncharacterized LOC100216772)
- LOC100383605 (Transcription factor IIIA)
